Organism: Pseudooceanicola pacificus. Proteins placed by automatic annotation (unreviewed entries).

Sub-pathway: glycine from L-serine
Step 1 of 1: glycine hydroxymethyltransferase (EC 2.1.2.1). Genes: glyA (GLS40_06835, A0A844W3U5)
  (6R)-5,10-methylene-5,6,7,8-tetrahydrofolate + glycine + H2O = (6S)-5,6,7,8-tetrahydrofolate + L-serine [RHEA:15481]

Pathway: glycine biosynthesis (amino-acid biosynthesis) in Pseudooceanicola pacificus.
